Lipoprotein biosynthesis (N-acyl transfer) in Polyangium spumosum

Class: Protein modification. Proteins placed by automatic annotation (unreviewed entries).

Member: apolipoprotein N-acyltransferase (EC 2.3.1.269). Genes: lnt (GF068_02440, A0A6N7PFK3), lnt (GF068_05710, A0A6N7PMC3), lnt (GF068_25745, A0A6N7PZ31)
  N-terminal S-1,2-diacyl-sn-glyceryl-L-cysteinyl-[lipoprotein] + a glycerophospholipid = N-acyl-S-1,2-diacyl-sn-glyceryl-L-cysteinyl-[lipoprotein] + a 2-acyl-sn-glycero-3-phospholipid + H(+) [RHEA:48228]
